MapMan bin: Nutrient uptake > phosphorus assimilation > phosphate homeostasis
Species: Chara braunii
Database: MapMan bin assignment (PLAZA 5.0)
Identifier: 25.3.3
Parent bin: Nutrient uptake > phosphorus assimilation
Child terms with annotated genes: Nutrient uptake > phosphorus assimilation > phosphate homeostasis > E3 ubiquitin ligase (NLA) (1)

Nutrient uptake > phosphorus assimilation > phosphate homeostasis > E3 ubiquitin ligase (NLA) (1):
CBR_g30699
